# Chromatin organisation > histone chaperone activities

Organism: Chondrus crispus
Source: MapMan bin assignment (Mercator4 X4, Ensembl Plants 39)

Chromatin organisation > histone chaperone activities > CAF1 histone chaperone complex (4):
- CHC_T00009311001 (chromatin assembly factor 1 55 kDa subunit)
- CHC_T00010128001 (Nucleosome/chromatin assembly complex proteins)
- CHC_T00007878001 (hypothetical protein)
- CHC_T00005968001 (hypothetical protein)

Chromatin organisation > histone chaperone activities > FACT histone chaperone complex (2):
- CHC_T00007677001 (hypothetical protein)
- CHC_T00005191001 (hypothetical protein)

Chromatin organisation > histone chaperone activities > ASF1-type histone chaperone (1):
- CHC_T00009052001 (similar to anti-silencing factor)

Chromatin organisation > histone chaperone activities > HIRA-type histone chaperone (1):
- CHC_T00006071001 (hypothetical protein)

Chromatin organisation > histone chaperone activities > NAP-type histone chaperone (1):
CHC_T00003052001

Identifier: 12.2
Parent bin: Chromatin organisation
Child terms with annotated genes: Chromatin organisation > histone chaperone activities > CAF1 histone chaperone complex (4); Chromatin organisation > histone chaperone activities > FACT histone chaperone complex (2); Chromatin organisation > histone chaperone activities > ASF1-type histone chaperone (1); Chromatin organisation > histone chaperone activities > HIRA-type histone chaperone (1); Chromatin organisation > histone chaperone activities > NAP-type histone chaperone (1)
